# ATP-dependent chromatin remodeling - Plasmodium coatneyi
KEGG pathway pcot03082
Organism: Plasmodium coatneyi (Eukaryotes > Protists > Alveolates > Apicomplexans)
Derived from the reference map by orthology, which does not show that the pathway is active here.
Class: Genetic Information Processing > Chromosome

## Genes
* PCOAH_00003730: Chromatin assembly factor 1 protein wd40 domain [K10752]
* PCOAH_00008030: Chromatin assembly factor 1 p55 subunit [K10752]
* PCOAH_00042910: Chromatin assembly factor 1 subunit [K10752]
* PCOAH_00016640: Histone deacetylase [K06067; EC 3.5.1.98]
* PCOAH_00009450: Uncharacterized protein [K11647; EC 5.6.2.-]
* PCOAH_00052110: Actin [K05692]
* PCOAH_00049120: Actin [K11340]
* PCOAH_00024890: Ubiquitin c-terminal hydrolase [K05610; EC 3.4.19.12]
* PCOAH_00023810: RuvB-like helicase [K04499; EC 5.6.2.4]
* PCOAH_00040230: RuvB-like helicase [K04499; EC 5.6.2.4]
* PCOAH_00032700: RuvB-like helicase [K11338; EC 5.6.2.3]
* PCOAH_00033980: Uncharacterized protein [K11324]
* PCOAH_00001410: Gas41-like protein [K11341]
* PCOAH_00021520: Histone H2A [K11251]
* PCOAH_00035050: Histone H2A [K11251]
* PCOAH_00049740: Uncharacterized protein [K11663]
* PCOAH_00040250: Uncharacterized protein [K11344]
